L-methionine biosynthesis via de novo pathway in Ascosphaera apis ARSEF 7405

Class: Amino-acid biosynthesis. Proteins placed by automatic annotation (unreviewed entries).

Sub-pathway: L-homoserine from L-aspartate
Step 3 of 3: homoserine dehydrogenase (EC 1.1.1.3). Genes: AAP_01946 (A0A168B167)
  L-homoserine + NADP(+) = L-aspartate 4-semialdehyde + NADPH + H(+) [RHEA:15761]

Not placed at a step:
Other members. Genes: AAP_06081 (A0A167V2Q3)
